Organism: Neisseria brasiliensis. Proteins placed by automatic annotation (unreviewed entries).

Member: ribonucleoside-diphosphate reductase (EC 1.17.4.1). Genes: nrdA (GJU80_12145, A0A5Q3S6F1)
  a 2'-deoxyribonucleoside 5'-diphosphate + [thioredoxin]-disulfide + H2O = a ribonucleoside 5'-diphosphate + [thioredoxin]-dithiol [RHEA:23252]
Other members. Genes: nrdB (GJU80_12155, A0A5Q3S3Q1)

Pathway: DNA replication (genetic information processing) in Neisseria brasiliensis.
